# Protein export - Candidatus Nitrosotenuis cloacae
KEGG pathway tah03060
Organism: Candidatus Nitrosotenuis cloacae (Prokaryotes > Archaea > Nitrososphaerota > Nitrosotenuis)
Derived from the reference map by orthology, which does not show that the pathway is active here.
Class: Genetic Information Processing > Folding, sorting and degradation

[Genes]
SU86_004030: preprotein translocase [K03076]
SU86_003430: signal recognition particle [K03106; EC 3.6.5.4]
SU86_004060: signal recognition particle [K03110]
SU86_003505: hypothetical protein [K03105]
SU86_008955: translocase [K03116]
SU86_002255: translocase [K03116]
SU86_002250: preprotein translocase subunit TatC [K03118]
SU86_007715: peptidase S26 [K13280; EC 3.4.21.89]
